L-serine biosynthesis in Marinobacter vinifirmus

Class: Amino-acid biosynthesis. Proteins placed by automatic annotation (unreviewed entries).

Sub-pathway: L-serine from 3-phospho-D-glycerate
Step 1 of 3: phosphoglycerate dehydrogenase (EC 1.1.1.95); 2-oxoglutarate reductase (EC 1.1.1.399). Genes: B9Q17_14830 (A0A7Z1IPI8)
  (2R)-3-phosphoglycerate + NAD(+) = 3-phosphooxypyruvate + NADH + H(+) [RHEA:12641]
  (R)-2-hydroxyglutarate + NAD(+) = 2-oxoglutarate + NADH + H(+) [RHEA:49612]
Step 2 of 3: phosphoserine transaminase (EC 2.6.1.52). Genes: serC (B9Q17_17245, A0A7Z1DU15)
  O-phospho-L-serine + 2-oxoglutarate = 3-phosphooxypyruvate + L-glutamate [RHEA:14329]
  4-(phosphooxy)-L-threonine + 2-oxoglutarate = (R)-3-hydroxy-2-oxo-4-phosphooxybutanoate + L-glutamate [RHEA:16573]
Step 3 of 3: phosphoserine phosphatase (EC 3.1.3.3). Genes: B9Q17_14970 (A0A7Z1IP31)
  O-phospho-D-serine + H2O = D-serine + phosphate [RHEA:24873]
  O-phospho-L-serine + H2O = L-serine + phosphate [RHEA:21208]
